Transport, Outer Membrane Porin in Flavobacterium fluvii DSM 19978
Subsystem of EMBL GEMs Flavobacterium fluvii DSM 19978, a genome-scale metabolic model of Flavobacterium fluvii DSM 19978. It holds 64 reactions and 4 genes.
The model file names no subsystems; reactions are grouped by the subsystem or pathway that their identifiers have in BiGG, VMH, KEGG or MetaCyc, so a group may be only a fragment of its pathway.

1. Acetate transport via diffusion (extracellular to periplasm) (ACtex)
   Acetate [extracellular space] <-> Acetate [periplasm]
   Genes: WP_073367925.1 or WP_073370179.1

2. Adenine transport via diffusion (extracellular to periplasm) (ADEtex)
   Adenine [extracellular space] <-> Adenine [periplasm]

3. D-alanyl-D-alanine (DalaDala) transport via diffusion (extracellular to periplasm) (ALAALAtex)
   D-Alanyl-D-alanine [extracellular space] <-> D-Alanyl-D-alanine [periplasm]

4. L-asparagine transport via diffusion (extracellular to periplasm) (ASNtex)
   L-Asparagine [extracellular space] <-> L-Asparagine [periplasm]

5. Arsenite transport via diffusion (extracellular to periplasm) (ASO3tex)
   Arsenite [extracellular space] <-> Arsenite [periplasm]

6. Butyrate transport via diffusion (extracellular to periplasm) (BUTtex)
   Butyrate (n-C4:0) [extracellular space] <-> Butyrate (n-C4:0) [periplasm]
   Genes: WP_073367925.1 or WP_073370179.1

7. Calcium (Ca+2) transport via diffusion (extracellular to periplasm) (CA2tex), EC 3.6.3.8
   Calcium [extracellular space] <-> Calcium [periplasm]
   Genes: WP_073367925.1 or WP_073370179.1

8. Cadmium (Cd+2) transport via diffusion (extracellular to periplasm) (CD2tex)
   Cadmium [extracellular space] <-> Cadmium [periplasm]
   Genes: WP_073367925.1 or WP_073370179.1

9. Cellobiose transport transport via diffusion extracellular to periplasm (CLBtex)
   Cellobiose [extracellular space] <-> Cellobiose [periplasm]
   Genes: WP_073367589.1

10. Cellobiose transport via permease (CLBtpp)
   Cellobiose [periplasm] -> Cellobiose [cytosol]

11. Chloride (Cl-1) transport via diffusion (extracellular to periplasm) (CLtex)
   Chloride [extracellular space] <-> Chloride [periplasm]
   Genes: WP_073367925.1 or WP_073370179.1

12. CO2 transport via diffusion (extracellular to periplasm) (CO2tex)
   CO2 [extracellular space] <-> CO2 [periplasm]
   Genes: WP_073367925.1 or WP_073370179.1

13. Cobalt (Co+2) transport via diffusion (extracellular to periplasm) (COBALT2tex)
   Co2+ [extracellular space] <-> Co2+ [periplasm]
   Genes: WP_073367925.1 or WP_073370179.1

14. Copper (Cu+2) transport via diffusion (extracellular to periplasm) (CU2tex)
   Cu2+ [extracellular space] <-> Cu2+ [periplasm]
   Genes: WP_073367925.1 or WP_073370179.1

15. D-arabinose transport via diffusion (extracellular to periplasm) (DARBtex)
   D Arabinose [extracellular space] <-> D Arabinose [periplasm]
   Genes: WP_073367589.1

16. Deoxyguanosine transport via diffusion (extracellular to periplasm) (DGSNtex)
   Deoxyguanosine [extracellular space] <-> Deoxyguanosine [periplasm]

17. Deoxyinosine transport via diffusion (extracellular to periplasm) (DINStex)
   Deoxyinosine [extracellular space] <-> Deoxyinosine [periplasm]

18. Ethanol transport via diffusion (extracellular to periplasm) (ETOHtex)
   Ethanol [extracellular space] <-> Ethanol [periplasm]
   Genes: WP_073367925.1 or WP_073370179.1

19. Formaldehyde transport via diffusion (extracellular to periplasm) (FALDtex)
   Formaldehyde [extracellular space] <-> Formaldehyde [periplasm]

20. Iron (II) transport via diffusion (extracellular to periplasm) (FE2tex)
   Fe2+ [extracellular space] <-> Fe2+ [periplasm]
   Genes: WP_073367925.1 or WP_073370179.1

21. Iron (III) transport via diffusion (extracellular to periplasm) (FE3tex)
   Fe3+ [extracellular space] <-> Fe3+ [periplasm]
   Genes: WP_073367925.1 or WP_073370179.1

22. Formate transport via diffusion (extracellular to periplasm) (FORtex)
   Formate [extracellular space] <-> Formate [periplasm]
   Genes: WP_073367925.1 or WP_073370179.1

23. L-fucose transport via diffusion (extracellular to periplasm) (FUCtex)
   L-Fucose [extracellular space] <-> L-Fucose [periplasm]

24. D-glucose 1-phosphate transport via diffusion (G1Ptex)
   D-Glucose 1-phosphate [extracellular space] <-> D-Glucose 1-phosphate [periplasm]

25. Glycero-3-phosphoethanolamine transport via diffusion (extracellular to periplasm) (G3PEtex)
   Sn-Glycero-3-phosphoethanolamine [extracellular space] <-> Sn-Glycero-3-phosphoethanolamine [periplasm]

26. D-galactose 1-phosphate transport via diffusion (extracellular to periplasm) (GAL1Ptex)
   Alpha-D-Galactose 1-phosphate [extracellular space] <-> Alpha-D-Galactose 1-phosphate [periplasm]

27. L-galactonate transport via diffusion (extracellular to periplasm) (GALCTNLtex)
   L-Galactonate [extracellular space] <-> L-Galactonate [periplasm]

28. D-galactose transport via diffusion (extracellular to periplasm) (GALtex)
   D-Galactose [extracellular space] <-> D-Galactose [periplasm]

29. D-galacturonate transport via diffusion (extracellular to periplasm) (GALURtex)
   D-Galacturonate [extracellular space] <-> D-Galacturonate [periplasm]
   Genes: WP_073367925.1 or WP_073370179.1

30. D-gluconate transport via diffusion (extracellular to periplasm) (GLCNtex)
   D-Gluconate [extracellular space] <-> D-Gluconate [periplasm]

31. D-glucuronat transport via diffusion (extracellular to periplasm) (GLCURtex)
   D-Glucuronate [extracellular space] <-> D-Glucuronate [periplasm]
   Genes: WP_073367925.1 or WP_073370179.1

32. L-glutamine transport via diffusion (extracellular to periplasm) (GLNtex)
   L-Glutamine [extracellular space] <-> L-Glutamine [periplasm]

33. Glycerol transport via diffusion (extracellular to periplasm) (GLYCtex)
   Glycerol [extracellular space] <-> Glycerol [periplasm]
   Genes: WP_073367925.1 or WP_073370179.1

34. Guanosine transport via diffusion (extracellular to periplasm) (GSNtex)
   Guanosine [extracellular space] <-> Guanosine [periplasm]

35. H2O transport via diffusion (extracellular to periplasm) (H2Otex)
   H2O [extracellular space] <-> H2O [periplasm]
   Genes: WP_073367896.1 or WP_073367925.1 or WP_073370179.1 (can also be spontaneous)

36. Hydrogen transport via diffusion (extracellular to periplasm) (H2tex)
   H2 [extracellular space] <-> H2 [periplasm]
   Genes: WP_073367925.1 or WP_073370179.1

37. Proton transport via diffusion (extracellular to periplasm) (Htex)
   H+ [extracellular space] <-> H+ [periplasm]
   Genes: WP_073367925.1 or WP_073370179.1

38. Hypoxanthine transport via diffusion (extracellular to periplasm) (HYXNtex)
   Hypoxanthine [extracellular space] <-> Hypoxanthine [periplasm]
   Genes: WP_073367925.1 or WP_073370179.1

39. L-isoleucine transport via diffusion (extracellular to periplasm) (ILEtex)
   L-Isoleucine [extracellular space] <-> L-Isoleucine [periplasm]
   Genes: WP_073367925.1 or WP_073370179.1

40. Inositol transport via diffusion (extracellular to periplasm) (INSTtex)
   Myo-Inositol [extracellular space] <-> Myo-Inositol [periplasm]

41. Potassium transport via diffusion (extracellular to periplasm) (Ktex)
   Potassium [extracellular space] <-> Potassium [periplasm]
   Genes: WP_073367925.1 or WP_073370179.1

42. L-alanyl-D-glutamate transport via diffusion (extracellular to periplasm) (LALADGLUtex)
   L-alanine-D-glutamate [extracellular space] <-> L-alanine-D-glutamate [periplasm]

43. Lactose transport via diffusion (extracellular to periplasm) (LCTStex)
   Lactose [extracellular space] <-> Lactose [periplasm]

44. L-leucine transport via diffusion (extracellular to periplasm) (LEUtex)
   L-Leucine [extracellular space] <-> L-Leucine [periplasm]
   Genes: WP_073367925.1 or WP_073370179.1

45. L-Lyxose transport via diffusion (extracellular to periplasm) (LYXtex)
   L-Lyxose [extracellular space] <-> L-Lyxose [periplasm]

46. Melibiose transport via diffusion (extracellular to periplasm) (MELIBtex)
   Melibiose [extracellular space] <-> Melibiose [periplasm]

47. Methanol transport via diffusion (extracellular to periplasm) (MEOHtex)
   Methanol [extracellular space] <-> Methanol [periplasm]
   Genes: WP_073367925.1 or WP_073370179.1

48. Magnesium (Mg+2) transport via diffusion (extracellular to periplasm) (MG2tex)
   Magnesium [extracellular space] <-> Magnesium [periplasm]
   Genes: WP_073367925.1 or WP_073370179.1

49. Nitrious oxide transport via diffusion (extracellular to periplasm) (N2Otex)
   Nitrous oxide [extracellular space] <-> Nitrous oxide [periplasm]

50. Sodium transport via diffusion (extracellular to periplasm) (NAtex)
   Sodium [extracellular space] <-> Sodium [periplasm]
   Genes: WP_073367925.1 or WP_073370179.1

51. Ammonia transport via diffusion (extracellular to periplasm) (NH4tex)
   Ammonium [extracellular space] <-> Ammonium [periplasm]
   Genes: WP_073367925.1 or WP_073370179.1 (can also be spontaneous)

52. Nickel transport via diffusion (extracellular to periplasm) (NI2tex)
   Nickel [extracellular space] <-> Nickel [periplasm]
   Genes: WP_073367925.1 or WP_073370179.1

53. Nitrite transport via diffusion (extracellular to periplasm) (NO2tex)
   Nitrite [extracellular space] <-> Nitrite [periplasm]
   Genes: WP_073367925.1 or WP_073370179.1

54. Nitrate transport via diffusion (extracellular to periplasm) (NO3tex)
   Nitrate [extracellular space] <-> Nitrate [periplasm]
   Genes: WP_073367925.1 or WP_073370179.1

55. Phosphate transport via diffusion (extracellular to periplasm) (PItex)
   Phosphate [extracellular space] <-> Phosphate [periplasm]
   Genes: WP_073367925.1 or WP_073370179.1

56. Putrescine transport via diffusion (extracellular to periplasm) (PTRCtex)
   Putrescine [extracellular space] <-> Putrescine [periplasm]

57. Pyruvate transport via diffusion (extracellular to periplasm) (PYRtex)
   Pyruvate [extracellular space] <-> Pyruvate [periplasm]
   Genes: WP_073367925.1 or WP_073370179.1

58. Raffinose transport transport via diffusion extracellular to periplasm (RAFFtex)
   Raffinose [extracellular space] <-> Raffinose [periplasm]
   Genes: WP_073367589.1

59. L-rhamnose transport via diffusion (extracellular to periplasm) (RMNtex)
   L-Rhamnose [extracellular space] <-> L-Rhamnose [periplasm]

60. Sulfate transport via diffusion (extracellular to periplasm) (SO4tex)
   Sulfate [extracellular space] <-> Sulfate [periplasm]
   Genes: WP_073367925.1 or WP_073370179.1

61. D-tartrate transport via diffusion (extracellular to periplasm) (TARTRDtex)
   D-tartrate [extracellular space] <-> D-tartrate [periplasm]

62. L-valine transport via diffusion (extracellular to periplasm) (VALtex)
   L-Valine [extracellular space] <-> L-Valine [periplasm]
   Genes: WP_073367925.1 or WP_073370179.1

63. D-xylose transport via diffusion (extracellular to periplasm) (XYLtex)
   D-Xylose [extracellular space] <-> D-Xylose [periplasm]

64. Zinc (Zn+2) transport via diffusion (extracellular to periplasm) (Zn2tex)
   Zinc [extracellular space] <-> Zinc [periplasm]
   Genes: WP_073367925.1 or WP_073370179.1

Genes: WP_073367925.1, WP_073370179.1, WP_073367589.1, WP_073367896.1